Organism: Microvirga tunisiensis. Proteins placed by automatic annotation (unreviewed entries).

Sub-pathway: L-valine from pyruvate
Step 1 of 4: acetolactate synthase (EC 2.2.1.6). Genes: ilvN (FS320_04750, A0A5N7MCR3), FS320_04760 (A0A5N7ME90)
  2 pyruvate + H(+) = (2S)-2-acetolactate + CO2 [RHEA:25249]
Step 2 of 4: ketol-acid reductoisomerase (NADP(+)) (EC 1.1.1.86); ketol-acid reductoisomerase [NAD(P)(+)] (EC 1.1.1.383). Genes: ilvC (FS320_04740, A0A5N7MCH7)
  (2R)-2,3-dihydroxy-3-methylbutanoate + NADP(+) = (2S)-2-acetolactate + NADPH + H(+) [RHEA:22068]
  (2R,3R)-2,3-dihydroxy-3-methylpentanoate + NADP(+) = (S)-2-ethyl-2-hydroxy-3-oxobutanoate + NADPH + H(+) [RHEA:13493]
Step 3 of 4: dihydroxy-acid dehydratase (EC 4.2.1.9). Genes: ilvD (FS320_10315, A0A5N7MFV1)
  (2R)-2,3-dihydroxy-3-methylbutanoate = 3-methyl-2-oxobutanoate + H2O [RHEA:24809]
  (2R,3R)-2,3-dihydroxy-3-methylpentanoate = (S)-3-methyl-2-oxopentanoate + H2O [RHEA:27694]
Step 3 of 4: dihydroxy-acid dehydratase (EC 4.2.1.9). Genes: ilvD (FS320_21680, A0A5N7MMP7)
  (2R,3R)-2,3-dihydroxy-3-methylpentanoate = (S)-3-methyl-2-oxopentanoate + H2O [RHEA:27694]
  (2R)-2,3-dihydroxy-3-methylbutanoate = 3-methyl-2-oxobutanoate + H2O [RHEA:24809]
Step 4 of 4: branched-chain-amino-acid transaminase (EC 2.6.1.42). Genes: ilvE (FS320_07625, A0A5N7MEA2)
  L-valine + 2-oxoglutarate = 3-methyl-2-oxobutanoate + L-glutamate [RHEA:24813]
  L-isoleucine + 2-oxoglutarate = (S)-3-methyl-2-oxopentanoate + L-glutamate [RHEA:24801]
  L-leucine + 2-oxoglutarate = 4-methyl-2-oxopentanoate + L-glutamate [RHEA:18321]

Pathway: L-valine biosynthesis (amino-acid biosynthesis) in Microvirga tunisiensis.
